# Glycerophospholipid metabolism - Acinetobacter thermotolerans
KEGG pathway atv00564
Organism: Acinetobacter thermotolerans (Prokaryotes > Bacteria > other Gammaproteobacteria > Acinetobacter)
The steps and any description are KEGG's general ones. This genome's genes are matched to them by orthology.
Only part of this genome's gene assignments is listed here.
Class: Metabolism > Lipid metabolism

[Phosphatidylethanolamine (PE) biosynthesis, PA => PS => PE (module M00093, complete in this genome)]
(1) Phosphatidate => CDP-diacylglycerol. Reaction R01799.
(2) CDP-diacylglycerol => Phosphatidylserine. CDP-diacylglycerol + L-Serine <=> CMP + Phosphatidylserine (R01800, EC 2.7.8.8). Catalysed by CDP-diacylglycerol---serine O-phosphatidyltransferase: pssA (ABEF79_13250).
(3) Phosphatidylserine => Phosphatidylethanolamine. Phosphatidylserine <=> Phosphatidylethanolamine + CO2 (R02055, EC 4.1.1.65). Catalysed by phosphatidylserine decarboxylase: asd (ABEF79_00390).

[Further reactions]
sn-Glycero-3-phosphocholine => sn-Glycerol 3-phosphate + Choline. sn-Glycero-3-phosphocholine + H2O <=> Choline + sn-Glycerol 3-phosphate (R01030, EC 3.1.4.46). Catalysed by glycerophosphoryl diester phosphodiesterase: ABEF79_12800.
sn-Glycerol 3-phosphate => 1-Acyl-sn-glycerol 3-phosphate. sn-Glycerol 3-phosphate + Acyl-CoA <=> 1-Acyl-sn-glycerol 3-phosphate + CoA (R00851, EC 2.3.1.15). Catalysed by glycerol-3-phosphate O-acyltransferase: plsB (ABEF79_13720).
Ethanolamine <=> Acetaldehyde. Ethanolamine <=> Acetaldehyde + Ammonia (R00749, EC 4.3.1.7). Catalysed by ethanolamine ammonia-lyase small subunit: eutC (ABEF79_03540).
sn-Glycero-3-phosphoethanolamine => Ethanolamine + sn-Glycerol 3-phosphate. sn-Glycero-3-phosphoethanolamine + H2O <=> Ethanolamine + sn-Glycerol 3-phosphate (R01470, EC 3.1.4.46). Catalysed by glycerophosphoryl diester phosphodiesterase: ABEF79_12800.
CDP-diacylglycerol => Phosphatidylglycerophosphate. CDP-diacylglycerol + sn-Glycerol 3-phosphate <=> CMP + Phosphatidylglycerophosphate (R01801, EC 2.7.8.5). Catalysed by CDP-diacylglycerol---glycerol-3-phosphate 3-phosphatidyltransferase: pgsA (ABEF79_01245).

[Modules complete in this genome]
Phosphatidylethanolamine (PE) biosynthesis, PA => PS => PE (M00093)
